# PCDHGA1
Organism: Macaca mulatta

Ligands in cell-cell communication lists:
PCDHGA1: listed by ConnectomeDB2025; inferred from the human pair; PMID 25171406